NAD metabolism in Brevibacterium senegalense JC43
Subsystem of AGORA2 Brevibacterium senegalense JC43, a genome-scale metabolic model of Brevibacterium senegalense JC43, version 2.01. It holds 10 reactions and 8 genes.

1. NAD Kinase (NADK), EC 2.7.1.23
   ATP + NAD+ -> ADP + H+ + NADP+  (cytosol)
   Genes: HGBR_RS13320

2. NAD kinase (dTTP) (NADK2), EC 2.7.1.23
   dTTP + NAD+ -> dTDP + H+ + NADP+  (cytosol)
   Genes: HGBR_RS13320

3. Purine-Nucleoside Phosphorylase (PNP), EC 2.4.2.-, 2.4.2.1
   phosphate + N-Ribosylnicotinamide <-> H+ + Nicotinamide + alpha-D-Ribose 1-phosphate  (cytosol)
   Genes: HGBR_RS03395

4. nicotinamidase (NNAM), EC 3.5.1.19
   H2O + Nicotinamide -> Nicotinate + Ammonium  (cytosol)
   Genes: HGBR_RS10595

5. NAPRTase (NAPRT), EC 2.4.2.11
   H+ + Nicotinate + 5-Phospho-alpha-D-ribose 1-diphosphate -> Nicotinate D-ribonucleotide + Diphosphate  (cytosol)
   Genes: HGBR_RS09390

6. Nicotinate-Nucleotide Adenylyltransferase (NNATr), EC 2.7.7.1, 2.7.7.18
   ATP + H+ + Nicotinate D-ribonucleotide -> Deamino-NAD+ + Diphosphate  (cytosol)
   Genes: HGBR_RS02365

7. NAD synthase (nh3) (NADS1), EC 6.3.1.5, 6.3.5.1
   ATP + Deamino-NAD+ + Ammonium -> AMP + H+ + NAD+ + Diphosphate  (cytosol)
   Genes: HGBR_RS01550

8. Nicotinate-nucleotide dimethylbenzimidazole phosphoribosyltransferase (NNDMBRT), EC 2.4.2.21
   5,6-Dimethylbenzimidazole + Nicotinate D-ribonucleotide -> N1-(5-Phospho-alpha-D-ribosyl)-5,6-dimethylbenzimidazole + H+ + Nicotinate  (cytosol)

9. nucleotide phosphatase (NP1_r), EC 2.4.2.1
   H+ + Nicotinate + alpha-D-Ribose 1-phosphate <-> Nicotinate D-ribonucleoside + phosphate  (cytosol)
   Genes: HGBR_RS03395

10. Nicotinate D-Ribonucleotide Phosphohydrolase (NT5C), EC 3.1.3.-, 3.1.3.5
   H2O + Nicotinate D-ribonucleotide -> Nicotinate D-ribonucleoside + phosphate  (cytosol)
   Genes: HGBR_RS07245 or HGBR_RS03710